# LPAR3
Organism: Homo sapiens
Evidence: text mining, prediction, high-throughput screens or automatic expansion of pathway diagrams; not curated as such by hand
Identifier: Q9UBY5
Protein name: Lysophosphatidic acid receptor 3

Text-mined or predicted regulation:
AR (Androgen receptor) regulates transcription of LPAR3 [HTRIdb, ReMap, DoRothEA confidence D; PMID 20610535]
TAL1 (T-cell acute lymphocytic leukemia protein 1) regulates transcription of LPAR3 [PAZAR, DoRothEA confidence D; PMID 21795385]
Transcription factors without a cited paper, each regulates transcription of LPAR3: CTCF, EGR1, ESR1, ETS1, FOS, FOXA1, GATA3, HNF4A, MITF, STAT1, TFAP2C [PAZAR, DoRothEA confidence D]; SPI1 [ENCODE-distal, PAZAR, DoRothEA confidence D]